Coenzyme metabolism > S-adenosyl methionine (SAM) cycle
Punica granatum, MapMan bin assignment (PLAZA 5.0)

Identifier: 7.3
Parent bin: Coenzyme metabolism
Child terms with annotated genes: Coenzyme metabolism > S-adenosyl methionine (SAM) cycle > S-adenosyl methionine synthetase (7); Coenzyme metabolism > S-adenosyl methionine (SAM) cycle > S-adenosyl homocysteine hydrolase (1)

Coenzyme metabolism > S-adenosyl methionine (SAM) cycle > S-adenosyl methionine synthetase (7):
PGR004G2895 PGR031G0342 PGR031G0860 PGR031G2021 PGR042G1901 PGR142G1016 PGR142G3025

Coenzyme metabolism > S-adenosyl methionine (SAM) cycle > S-adenosyl homocysteine hydrolase (1):
- PGR142G0604
